Organism: Polaribacter reichenbachii. Proteins placed by automatic annotation (unreviewed entries).

Other members. Genes: LPB301_14775 (A0A1B8TRY7)

Pathway: nitrate reduction (assimilation) (nitrogen metabolism) in Polaribacter reichenbachii.
